One subsystem of EMBL GEMs Burkholderia pseudomallei K96243, a genome-scale metabolic model of Burkholderia pseudomallei K96243: 3 reactions and 8 genes.
The model file names no subsystems; reactions are grouped by the subsystem or pathway that their identifiers have in BiGG, VMH, KEGG or MetaCyc, so a group may be only a fragment of its pathway.

reaction | equation | compartment | EC | gene rule | PMID
Acyl-CoA dehydrogenase (butanoyl-CoA) | Crotonoyl-CoA + H+ + NADH -> Butanoyl-CoA + NAD+ | cytosol | 1.3.99.2 | YP_106686.1 or YP_110697.1 or YP_112032.1 | -
Acyl-CoA dehydrogenase (hexanoyl-CoA) | H+ + Trans-Hex-2-enoyl-CoA + NADH -> Hexanoyl-CoA (n-C6:0CoA) + NAD+ | cytosol | 1.3.1.44 | YP_106686.1 or YP_110697.1 | -
Fatty acid  CoA ligase  tetradecanoate | ATP + CoA + Tetradecanoate (n-C14:0) -> AMP + Diphosphate + Tetradecanoyl-CoA (n-C14:0CoA) | cytosol | - | YP_108334.1 or YP_109987.1 or YP_110319.1 or YP_110322.1 or YP_112045.1 | -

Genes: YP_106686.1, YP_110697.1, YP_112032.1, YP_108334.1, YP_109987.1, YP_110319.1, YP_110322.1, YP_112045.1

Subsystem: Fatty Acid Degradation